Dimethylallyl diphosphate biosynthesis in Nocardioides terrae

Class: Isoprenoid biosynthesis. Proteins placed by automatic annotation (unreviewed entries).

Sub-pathway: dimethylallyl diphosphate from (2E)-4-hydroxy-3-methylbutenyl diphosphate
Step 1 of 1: 4-hydroxy-3-methylbut-2-enyl diphosphate reductase (EC 1.17.7.4). Genes: ispH (SAMN04487968_101510, A0A1I1E1F7)
  isopentenyl diphosphate + 2 oxidized [2Fe-2S]-[ferredoxin] + H2O = (2E)-4-hydroxy-3-methylbut-2-enyl diphosphate + 2 reduced [2Fe-2S]-[ferredoxin] + 2 H(+) [RHEA:24488]
  dimethylallyl diphosphate + 2 oxidized [2Fe-2S]-[ferredoxin] + H2O = (2E)-4-hydroxy-3-methylbut-2-enyl diphosphate + 2 reduced [2Fe-2S]-[ferredoxin] + 2 H(+) [RHEA:24825]
